A KEGG organism pathway
Organism: Desulfocurvibacter africanus subsp. africanus (Prokaryotes > Bacteria > Thermodesulfobacteriota > Desulfocurvibacter)
Genes are placed on KEGG's reference pathway by orthology. The organism may not use every step.
Only part of this genome's gene assignments is listed here.

Genes:
Desaf_2903: UvrABC system protein B [K03702]

Name of this pathway: Nucleotide excision repair - Desulfocurvibacter africanus subsp. africanus
KEGG pathway daf03420
Class: Genetic Information Processing > Replication and repair

Nucleotide excision repair (NER) is a mechanism to recognize and repair bulky DNA damage caused by compounds, environmental carcinogens, and exposure to UV-light. In humans hereditary defects in the NER pathway are linked to at least three diseases: xeroderma pigmentosum (XP), Cockayne syndrome (CS), and trichothiodystrophy (TTD). The repair of damaged DNA involves at least 30 polypeptides within two different sub-pathways of NER known as transcription-coupled repair (TCR-NER) and global genome repair (GGR-NER). TCR refers to the expedited repair of lesions located in the actively transcribed strand of genes by RNA polymerase II (RNAP II). In GGR-NER the first step of damage recognition involves XPC-hHR23B complex together with XPE complex (in prokaryotes, uvrAB complex). The following steps of GGR-NER and TCR-NER are similar.
